Organism: Paracoccus lichenicola. Proteins placed by automatic annotation (unreviewed entries).

Member: UDP-glucose 4-epimerase (EC 5.1.3.2). Genes: galE (GIY56_10145, A0A6L6HQF5), galE (GIY56_14475, A0A6L6HTB8)
  UDP-alpha-D-glucose = UDP-alpha-D-galactose [RHEA:22168]

Pathway: galactose metabolism (carbohydrate metabolism) in Paracoccus lichenicola.
